L-homocysteine biosynthesis in Ophiobolus disseminans

Class: Amino-acid biosynthesis. Proteins placed by automatic annotation (unreviewed entries).

Sub-pathway: L-homocysteine from S-adenosyl-L-homocysteine
Step 1 of 1: adenosylhomocysteinase (EC 3.13.2.1). Genes: CC86DRAFT_338068 (A0A6A7AJX0)
  S-adenosyl-L-homocysteine + H2O = L-homocysteine + adenosine [RHEA:21708]
